Siroheme biosynthesis in Methylotenera oryzisoli

Class: Porphyrin-containing compound metabolism. Proteins placed by automatic annotation (unreviewed entries).

Sub-pathway: precorrin-2 from uroporphyrinogen III
Step 1 of 1: uroporphyrinogen-III C-methyltransferase (EC 2.1.1.107); precorrin-2 dehydrogenase (EC 1.3.1.76); sirohydrochlorin ferrochelatase (EC 4.99.1.4). Genes: cobA (C3Y98_10320, A0A4Y9VNG4)
  uroporphyrinogen III + 2 S-adenosyl-L-methionine = precorrin-2 + 2 S-adenosyl-L-homocysteine + H(+) [RHEA:32459]
  precorrin-2 + NAD(+) = sirohydrochlorin + NADH + 2 H(+) [RHEA:15613]
  siroheme + 2 H(+) = sirohydrochlorin + Fe(2+) [RHEA:24360]
